# Cationic antimicrobial peptide (CAMP) resistance - Citrifermentans bremense
KEGG pathway gbn01503
Organism: Citrifermentans bremense (Prokaryotes > Bacteria > Thermodesulfobacteriota > Citrifermentans)
Derived from the reference map by orthology, which does not show that the pathway is active here.
Class: Human Diseases > Drug resistance: antimicrobial

Interactions and regulation (reference wiring, genes placed by orthology)
acrA_1/acrA_2 binds acrB/GEOBRER4_34990 [acrB].
The complex of acrA_1/acrA_2 + acrB/GEOBRER4_34990 [acrB] binds GEOBRER4_07860 [tolC] group (GEOBRER4_07860 [tolC], GEOBRER4_16340 [tolC], GEOBRER4_20550 [tolC], GEOBRER4_37450 [tolC]).
lpxA-1 activates KDO2-lipid A.

Genes
lpxA-1 (GEOBRER4_32880): UDP-N-acetylglucosamine acyltransferase [K00677; EC 2.3.1.129]
GEOBRER4_24250: N-acetylmuramoyl-L-alanine amidase [K01448; EC 3.5.1.28]
acrA_1 (GEOBRER4_22200): MexX family efflux pump subunit [K03585]
acrA_2 (GEOBRER4_35000): MexX family efflux pump subunit [K03585]
GEOBRER4_27870: peptidyl-prolyl cis-trans isomerase [K03767; EC 5.2.1.8]
degP (GEOBRER4_02390): peptidase [K04771; EC 3.4.21.107]
degQ (GEOBRER4_33260): peptidase [K04771; EC 3.4.21.107]
GEOBRER4_07860: protein CyaE [K12340]
GEOBRER4_16340: protein CyaE [K12340]
GEOBRER4_20550: RND transporter [K12340]
GEOBRER4_37450: RND transporter [K12340]
acrB (GEOBRER4_22190): multidrug efflux RND transporter permease subunit [K18138]
GEOBRER4_34990: multidrug efflux RND transporter permease subunit [K18138]
